Organism: Imshaugia aleurites. Proteins placed by automatic annotation (unreviewed entries).

Other members. Genes: KGD2 (IMSHALPRED_006319, A0A8H3FN34)

Pathway: L-lysine degradation via saccharopine pathway (amino-acid degradation) in Imshaugia aleurites.
